Pathway: Motor proteins - Theropithecus gelada (gelada)
KEGG pathway tge04814
Organism: Theropithecus gelada (gelada) (Eukaryotes > Animals > Mammals > Primates)
Genes are placed on KEGG's reference pathway by orthology. The organism may not use every step.
Class: Cellular Processes > Cell motility

[Genes]
  DCTN1 (112605129): dynactin subunit 1 isoform X1 [K04648]
  ACTG1 (112609651): actin, cytoplasmic 2 isoform X1 [K05692]
  112611351: actin, cytoplasmic 1 isoform X1 [K05692]
  112617717: actin, cytoplasmic 2-like [K05692]
  112629346: actin, cytoskeletal 4-like [K05692]
  112630227: LOW QUALITY PROTEIN: actin, alpha skeletal muscle-like [K05692]
  ACTB (112634325): actin, cytoplasmic 1 isoform X1 [K05692]
  MYL1 (112636397): myosin light chain 1/3, skeletal muscle isoform isoform X1 [K05738]
  TNNC1 (112618209): troponin C, slow skeletal and cardiac muscles [K05865]
  112616918: tubulin alpha-8 chain isoform X1 [K07374]
  TUBA8 (112617351): tubulin alpha-8 chain isoform X1 [K07374]
  112617799: tubulin alpha-1A chain-like isoform X1 [K07374]
  TUBAL3 (112631713): tubulin alpha chain-like 3 [K07374]
  112632789: tubulin alpha-3 chain [K07374]
  TUBA1B (112635292): tubulin alpha-1B chain isoform X1 [K07374]
  TUBA3E (112636173): tubulin alpha-3E chain [K07374]
  TUBA4A (112636729): tubulin alpha-4A chain isoform X1 [K07374]
  TUBB4B (112607625): tubulin beta-4B chain isoform X1 [K07375]
  TUBB6 (112611258): tubulin beta-6 chain isoform X1 [K07375]
  TUBB4A (112611874): tubulin beta-4A chain isoform X1 [K07375]
  TUBB3 (112614015): tubulin beta-3 chain isoform X1 [K07375]
  112619502: tubulin beta-8 chain-like [K07375]
  112622235: tubulin beta-2A chain-like [K07375]
  112622300: tubulin beta chain isoform X1 [K07375]
  TUBB (112622444): tubulin beta chain isoform X1 [K07375]
  112623492: tubulin beta chain isoform X1 [K07375]
  TUBB2A (112623494): tubulin beta-2A chain isoform X1 [K07375]
  112624880: tubulin beta-8 chain isoform X1 [K07375]
  TUBB1 (112632657): tubulin beta-1 chain isoform X1 [K07375]
  112633489: tubulin beta-8 chain-like isoform X1 [K07375]
  MYO3A (112631572): myosin-IIIa [K08834; EC 2.7.11.1]
  MYO3B (112636582): myosin-IIIb [K08834; EC 2.7.11.1]
  112634916: tropomyosin alpha-3 chain-like isoform X1 [K09290]
  TPM3 (112636488): tropomyosin alpha-3 chain isoform X1 [K09290]
  MYH10 (112610324): myosin-10 isoform X1 [K10352]
  MYH14 (112612505): myosin-14 isoform X1 [K10352]
  MYH11 (112614600): myosin-11 isoform X1 [K10352]
  MYH9 (112633100): myosin-9 [K10352]
  ACTA1 (112619265): actin, alpha skeletal muscle [K10354]
  MYO1C (112609159): unconventional myosin-Ic isoform X1 [K10356]
  MYO1D (112609257): unconventional myosin-Id isoform X1 [K10356]
  MYO1F (112612491): LOW QUALITY PROTEIN: unconventional myosin-If [K10356]
  MYO1G (112620673): unconventional myosin-Ig isoform X1 [K10356]
  MYO1E (112627363): unconventional myosin-Ie [K10356]
  MYO1H (112634884): unconventional myosin-Ih [K10356]
  MYO1A (112635270): unconventional myosin-Ia isoform X1 [K10356]
  MYO1B (112635948): unconventional myosin-Ib isoform X1 [K10356]
  MYO5B (112611276): unconventional myosin-Vb [K10357]
  MYO5A (112627524): unconventional myosin-Va isoform X1 [K10357]
  MYO5C (112627565): unconventional myosin-Vc [K10357]
  MYO6 (112622472): unconventional myosin-VI [K10358]
  MYO7A (112606228): unconventional myosin-VIIa isoform X1 [K10359]
  MYO9B (112612562): unconventional myosin-IXb isoform X1 [K10360]
  MYO9A (112627639): unconventional myosin-IXa isoform X1 [K10360]
  MYO15A (112609153): unconventional myosin-XV isoform X1 [K10361]
  MYO15B (112610152): LOW QUALITY PROTEIN: myosin XVB [K10361]
  MYO18A (112609368): unconventional myosin-XVIIIa [K10362]
  MYO18B (112632923): unconventional myosin-XVIIIb [K10362]
  CAPZA1 (112618180): F-actin-capping protein subunit alpha-1 [K10364]
  CAPZA2 (112620245): F-actin-capping protein subunit alpha-2 isoform X1 [K10364]
  CAPZA3 (112635164): F-actin-capping protein subunit alpha-3 [K10364]
  CAPZB (112608919): F-actin-capping protein subunit beta isoform X1 [K10365]
  TNNI1 (112627704): troponin I, slow skeletal muscle [K10371]
  TNNT1 (112613620): troponin T, slow skeletal muscle isoform X1 [K10372]
  TPM1 (112627642): tropomyosin alpha-1 chain isoform X1 [K10373]
  TPM2 (112608720): tropomyosin beta chain isoform X1 [K10374]
  TPM4 (112613359): tropomyosin alpha-4 chain isoform X1 [K10375]
  112626369: tropomyosin alpha-4 chain-like [K10375]
  TUBG2 (112609807): tubulin gamma-2 chain isoform X1 [K10389]
  112618014: tubulin gamma-1 chain-like [K10389]
  TUBD1 (112609389): tubulin delta chain isoform X1 [K10390]
  TUBE1 (112623318): tubulin epsilon chain [K10391]
  KIF1C (112610388): kinesin-like protein KIF1C isoform X1 [K10392]
  KIF1B (112632718): kinesin-like protein KIF1B isoform X1 [K10392]
  KIF1A (112635990): kinesin-like protein KIF1A [K10392]
  KIF24 (112607669): kinesin-like protein KIF24 [K10393]
  KIF2B (112609394): kinesin-like protein KIF2B [K10393]
  KIF2C (112625991): kinesin-like protein KIF2C isoform X1 [K10393]
  KIF2A (112627147): kinesin-like protein KIF2A isoform X1 [K10393]
  KIF3A (112626598): kinesin-like protein KIF3A isoform X1 [K10394]
  KIF4A (112615596): chromosome-associated kinesin KIF4A isoform X1 [K10395]
  KIF4B (112626282): chromosome-associated kinesin KIF4B [K10395]
  KIF5B (112631244): kinesin-1 heavy chain [K10396; EC 5.6.1.3]
  KIF5A (112634245): kinesin heavy chain [K10396; EC 5.6.1.3]
  KIF5C (112636294): kinesin heavy chain [K10396; EC 5.6.1.3]
  KIF9 (112618780): kinesin-like protein KIF9 isoform X1 [K10397]
  KIF6 (112622867): kinesin-like protein KIF6 isoform X1 [K10397]
  KIF11 (112632173): kinesin-like protein KIF11 [K10398]
  KIF12 (112608265): kinesin-like protein KIF12 isoform X1 [K10399]
  KIF15 (112619041): kinesin-like protein KIF15 isoform X1 [K10400]
  KIF18A (112606813): kinesin-like protein KIF18A [K10401]
  KIF20A (112625738): kinesin-like protein KIF20A isoform X1 [K10402]
  KIF20B (112632042): kinesin-like protein KIF20B [K10402]
  KIF22 (112614380): kinesin-like protein KIF22 isoform X1 [K10403]
  KIF26B (112628799): kinesin-like protein KIF26B [K10404]
  KIF26A (112628901): kinesin-like protein KIF26A isoform X1 [K10404]
  KIFC1 (112622217): kinesin-like protein KIFC1 isoform X1 [K10405; EC 5.6.1.4]
  KIFC3 (112613921): kinesin-like protein KIFC3 [K10406]
  KIFC2 (112630743): LOW QUALITY PROTEIN: kinesin-like protein KIFC2 [K10406]
  KLC2 (112606827): kinesin light chain 2 isoform X1 [K10407]
  KLC3 (112613278): kinesin light chain 3 isoform X1 [K10407]
  KLC4 (112622397): kinesin light chain 4 isoform X1 [K10407]
  KLC1 (112628533): kinesin light chain 1 isoform X1 [K10407]
  DNAH6 (112604641): dynein heavy chain 6, axonemal [K10408]
  DNAH9 (112609175): dynein heavy chain 9, axonemal [K10408]
  DNAH17 (112609267): dynein heavy chain 17, axonemal [K10408]
  DNAH2 (112609584): dynein heavy chain 2, axonemal [K10408]
  DNAH3 (112613934): dynein heavy chain 3, axonemal [K10408]
  DNAH1 (112618480): dynein heavy chain 1, axonemal [K10408]
  DNAH12 (112619333): dynein heavy chain 12, axonemal [K10408]
  DNAH11 (112620579): dynein heavy chain 11, axonemal [K10408]
  DNAH8 (112622778): dynein heavy chain 8, axonemal isoform X1 [K10408]
  DNAH5 (112626242): dynein heavy chain 5, axonemal [K10408]
  DNAH14 (112629782): dynein heavy chain 14, axonemal isoform X1 [K10408]
  DNAH10 (112634466): dynein heavy chain 10, axonemal [K10408]
  DNAH7 (112635997): dynein heavy chain 7, axonemal [K10408]
  DNAI1 (112607941): dynein intermediate chain 1, axonemal isoform X1 [K10409]
  DNALI1 (112614210): axonemal dynein light intermediate polypeptide 1 isoform X1 [K10410]
  DNAL1 (112628525): dynein light chain 1, axonemal isoform X1 [K10411]
  DNAL4 (112632520): dynein light chain 4, axonemal isoform X1 [K10412]
  DYNC1H1 (112629481): cytoplasmic dynein 1 heavy chain 1 [K10413]
  DYNC2H1 (112606660): cytoplasmic dynein 2 heavy chain 1 isoform X1 [K10414]
  DYNC1I1 (112620679): cytoplasmic dynein 1 intermediate chain 1 isoform X1 [K10415]
  DYNC1I2 (112636553): cytoplasmic dynein 1 intermediate chain 2 isoform X1 [K10415]
  DYNC1LI2 (112613738): cytoplasmic dynein 1 light intermediate chain 2 isoform X1 [K10416]
  DYNC1LI1 (112618975): cytoplasmic dynein 1 light intermediate chain 1 isoform X1 [K10416]
  DYNC2LI1 (112605062): cytoplasmic dynein 2 light intermediate chain 1 isoform X1 [K10417]
  DYNLL2 (112610221): dynein light chain 2, cytoplasmic isoform X1 [K10418]
  DYNLL1 (112635418): dynein light chain 1, cytoplasmic [K10418]
  DYNLRB2 (112614360): dynein light chain roadblock-type 2 isoform X1 [K10419]
  DYNLRB1 (112632977): dynein light chain roadblock-type 1 isoform X1 [K10419]
  DYNLT3 (112615369): dynein light chain Tctex-type 3 isoform X1 [K10420]
  DYNLT1 (112622464): dynein light chain Tctex-type 1 isoform X1 [K10420]
  DCTN2 (112634040): dynactin subunit 2 isoform X1 [K10424]
  DCTN3 (112608381): dynactin subunit 3 isoform X1 [K10425]
  DCTN4 (112625839): dynactin subunit 4 isoform X1 [K10426]
  DCTN5 (112614584): dynactin subunit 5 isoform X1 [K10427]
  DCTN6 (112629820): dynactin subunit 6 [K10428]
  CENPE (112624350): centromeric protein E [K11498]
  TNNC2 (112632695): troponin C, skeletal muscle isoform X1 [K12042]
  TNNI2 (112606207): troponin I, fast skeletal muscle [K12043]
  TNNI3 (112612647): troponin I, cardiac muscle [K12044]
  TNNT2 (112634967): troponin T, cardiac muscle isoform X1 [K12045]
  TNNT3 (112606132): troponin T, fast skeletal muscle isoform X1 [K12046]
  ACTA2 (112631568): actin, aortic smooth muscle isoform X1 [K12313]
  ACTC1 (112627532): actin, alpha cardiac muscle 1 isoform X1 [K12314]
  ACTG2 (112636946): actin, gamma-enteric smooth muscle isoform X1 [K12315]
  MYO10 (112625858): unconventional myosin-X isoform X1 [K12559]
  MYL3 (112618748): myosin light chain 3 [K12749]
  MYL4 (112609453): myosin light chain 4 [K12750]
  112606076: myosin light polypeptide 6-like [K12751]
  112609878: myosin light polypeptide 6-like [K12751]
  112615034: myosin light polypeptide 6 [K12751]
  MYL6B (112634590): myosin light chain 6B isoform X1 [K12751]
  MYL6 (112634591): myosin light polypeptide 6 isoform X1 [K12751]
  MYL5 (112625064): myosin light chain 5 isoform X1 [K12753]
  MYL7 (112620508): myosin regulatory light chain 2, atrial isoform isoform X1 [K12754]
  MYL9 (112632688): myosin regulatory light polypeptide 9 isoform X1 [K12755]
  MYL10 (112621217): myosin regulatory light chain 10 [K12756]
  MYL2 (112634422): myosin regulatory light chain 2, ventricular/cardiac muscle isoform isoform X1 [K12756]
  112604937: myosin regulatory light chain 12B-like isoform X1 [K12757]
  112611393: myosin regulatory light chain 12A isoform X1 [K12757]
  MYL12B (112611395): myosin regulatory light chain 12B [K12757]
  112622840: myosin regulatory light chain 12A-like isoform X1 [K12757]
  MYL11 (112614161): myosin regulatory light chain 2, skeletal muscle isoform [K12758]
  STARD9 (112628080): StAR-related lipid transfer protein 9 [K16491]
  HOOK3 (112629726): protein Hook homolog 3 isoform X1 [K16536]
  ACTR1B (112604912): beta-centractin [K16575]
  ACTR1A (112631858): alpha-centractin isoform X1 [K16575]
  ACTR10 (112629467): actin-related protein 10 [K16576]
  BICDL2 (112614019): BICD family-like cargo adapter [K16756]
  BICDL1 (112634625): BICD family-like cargo adapter [K16756]
  KIF23 (112627546): kinesin-like protein KIF23 isoform X1 [K17387]
  MYO16 (112610815): unconventional myosin-XVI isoform X1 [K17481]
  MYH6 (112628433): myosin-6 [K17751]
  MYH7 (112628434): myosin-7 [K17751]
  KIF13A (112622944): kinesin-like protein KIF13A isoform X1 [K17914]
  KIF13B (112630419): kinesin-like protein KIF13B [K17914]
  KIF14 (112629111): kinesin-like protein KIF14 isoform X1 [K17915]
  KIF16B (112633593): kinesin-like protein KIF16B isoform X1 [K17916]
  KIF25 (112622657): kinesin-like protein KIF25 [K18627]
  KIF7 (112629278): kinesin-like protein KIF7 [K18806]
  KIF3B (112632643): kinesin-like protein KIF3B [K20196]
  KIF3C (112604974): kinesin-like protein KIF3C [K20197]
  KIF17 (112632526): kinesin-like protein KIF17 isoform X1 [K20198]
  MYO7B (112636228): unconventional myosin-VIIb [K21868]
  KIF21B (112608017): kinesin-like protein KIF21B isoform X1 [K24185]
  KIF21A (112635159): kinesin-like protein KIF21A isoform X1 [K24185]
  KIF27 (112607996): kinesin-like protein KIF27 isoform X1 [K24186]
  MYH13 (112609366): myosin-13 [K24220]
  MYH3 (112609507): myosin-3 [K24220]
  112609508: myosin-2 [K24220]
  112609509: myosin-4 isoform X1 [K24220]
  112609510: myosin-1 [K24220]
  112609511: myosin-8 isoform X1 [K24220]
  MYH15 (112618441): myosin-15 [K24220]
  MYH7B (112633494): myosin-7B [K24220]
  DNAI3 (112634289): WD repeat-containing protein 63 [K24722]
  DNAI4 (112629441): LOW QUALITY PROTEIN: WD repeat-containing protein 78 [K24723]
  KIFAP3 (112628223): kinesin-associated protein 3 [K25388]
  DYNLT2 (112622779): tctex1 domain-containing protein 3 [K25419]
  DYNLT4 (112629937): tctex1 domain-containing protein 4 [K25420]
  DYNLT5 (112636092): tctex1 domain-containing protein 1 [K25421]
  MYO19 (112609010): LOW QUALITY PROTEIN: unconventional myosin-XIX [K25838]
  KIF18B (112609556): kinesin-like protein KIF18B isoform X1 [K26156]
